Organism: Sistotremastrum niveocremeum HHB9708. Proteins placed by automatic annotation (unreviewed entries).

Sub-pathway: malonyl-CoA from acetyl-CoA
Step 1 of 1: biotin carboxylase (EC 6.3.4.14); acetyl-CoA carboxylase (EC 6.4.1.2). Genes: SISNIDRAFT_453599 (A0A164W0T5)
  N(6)-biotinyl-L-lysyl-[protein] + hydrogencarbonate + ATP = N(6)-carboxybiotinyl-L-lysyl-[protein] + ADP + phosphate + H(+) [RHEA:13501]
  hydrogencarbonate + acetyl-CoA + ATP = malonyl-CoA + ADP + phosphate + H(+) [RHEA:11308]

Pathway: malonyl-CoA biosynthesis (lipid metabolism) in Sistotremastrum niveocremeum HHB9708.
